Glutathione metabolism in Phyllobacterium bourgognense

Class: Sulfur metabolism. Proteins placed by automatic annotation (unreviewed entries).

Member: glutathione gamma-glutamate hydrolase (EC 3.4.19.13); gamma-glutamyltransferase (EC 2.3.2.2). Genes: C7476_11976 (A0A368YG55)
  glutathione + H2O = L-cysteinylglycine + L-glutamate [RHEA:28807]
  an S-substituted glutathione + H2O = an S-substituted L-cysteinylglycine + L-glutamate [RHEA:59468]
  an N-terminal (5-L-glutamyl)-[peptide] + an alpha-amino acid = 5-L-glutamyl amino acid + an N-terminal L-alpha-aminoacyl-[peptide] [RHEA:23904]
